# Terpenoid backbone biosynthesis - Thalassolituus hydrocarboniclasticus
KEGG pathway twan00900
Organism: Thalassolituus hydrocarboniclasticus (Prokaryotes > Bacteria > other Gammaproteobacteria > Thalassolituus)
Derived from the reference map by orthology, which does not show that the pathway is active here.
Only part of this genome's gene assignments is listed here.
Class: Metabolism > Metabolism of terpenoids and polyketides

Terpenoids, also known as isoprenoids, are a large class of natural products consisting of isoprene (C5) units. There are two biosynthetic pathways, the mevalonate pathway and the non-mevalonate pathway or the MEP/DOXP pathway, for the terpenoid building blocks: isopentenyl diphosphate (IPP) and dimethylallyl diphosphate (DMAPP). The action of prenyltransferases then generates higher-order building blocks: geranyl diphosphate (GPP), farsenyl diphosphate (FPP), and geranylgeranyl diphosphate (GGPP), which are the precursors of monoterpenoids (C10), sesquiterpenoids (C15), and diterpenoids (C20), respectively. Condensation of these building blocks gives rise to the precursors of sterols (C30) and carotenoids (C40). The MEP/DOXP pathway is absent in higher animals and fungi, but in green plants the MEP/DOXP and mevalonate pathways co-exist in separate cellular compartments. The MEP/DOXP pathway, operating in the plastids, is responsible for the formation of essential oil monoterpenes and linalyl acetate, some sesquiterpenes, diterpenes, and carotenoids and phytol. The mevalonate pathway, operating in the cytosol, gives rise to triterpenes, sterols, and most sesquiterpenes.

## C5 isoprenoid biosynthesis, non-mevalonate pathway (module M00096, partly present)
1. D-Glyceraldehyde 3-phosphate + Pyruvate <=> 1-Deoxy-D-xylulose 5-phosphate. Pyruvate + D-Glyceraldehyde 3-phosphate <=> 1-Deoxy-D-xylulose 5-phosphate + CO2 (R05636, EC 2.2.1.7). Catalysed by 1-deoxy-D-xylulose-5-phosphate synthase: dxs (HUF19_01880).
2. 1-Deoxy-D-xylulose 5-phosphate => 2-C-Methyl-D-erythritol 4-phosphate. Reaction R05688.
3. 2-C-Methyl-D-erythritol 4-phosphate => 4-(Cytidine 5'-diphospho)-2-C-methyl-D-erythritol. 2-C-Methyl-D-erythritol 4-phosphate + CTP <=> 4-(Cytidine 5'-diphospho)-2-C-methyl-D-erythritol + Diphosphate (R05633, EC 2.7.7.60). Catalysed by 2-C-methyl-D-erythritol 4-phosphate cytidylyltransferase: ispD (HUF19_15055).
4. 4-(Cytidine 5'-diphospho)-2-C-methyl-D-erythritol => 2-Phospho-4-(cytidine 5'-diphospho)-2-C-methyl-D-erythritol. 4-(Cytidine 5'-diphospho)-2-C-methyl-D-erythritol + ATP <=> 2-Phospho-4-(cytidine 5'-diphospho)-2-C-methyl-D-erythritol + ADP (R05634, EC 2.7.1.148). Catalysed by 4-diphosphocytidyl-2-C-methyl-D-erythritol kinase: ispE (HUF19_04885).
5. 2-Phospho-4-(cytidine 5'-diphospho)-2-C-methyl-D-erythritol => 2-C-Methyl-D-erythritol 2,4-cyclodiphosphate. 2-Phospho-4-(cytidine 5'-diphospho)-2-C-methyl-D-erythritol <=> 2-C-Methyl-D-erythritol 2,4-cyclodiphosphate + CMP (R05637, EC 4.6.1.12). Catalysed by 2-C-methyl-D-erythritol 2,4-cyclodiphosphate synthase: ispF (HUF19_15050).
6. 2-C-Methyl-D-erythritol 2,4-cyclodiphosphate => 1-Hydroxy-2-methyl-2-butenyl 4-diphosphate. 2-C-Methyl-D-erythritol 2,4-cyclodiphosphate + 2 Reduced ferredoxin <=> 1-Hydroxy-2-methyl-2-butenyl 4-diphosphate + H2O + 2 Oxidized ferredoxin (R08689, EC 1.17.7.1). Catalysed by (E)-4-hydroxy-3-methylbut-2-enyl-diphosphate synthase: ispG (HUF19_05515). Alternatively: 1-Hydroxy-2-methyl-2-butenyl 4-diphosphate + H2O + Oxidized flavodoxin <=> 2-C-Methyl-D-erythritol 2,4-cyclodiphosphate + Reduced flavodoxin (R10859, EC 1.17.7.3). Catalysed by (E)-4-hydroxy-3-methylbut-2-enyl-diphosphate synthase: ispG.
7. 1-Hydroxy-2-methyl-2-butenyl 4-diphosphate => Isopentenyl diphosphate. 1-Hydroxy-2-methyl-2-butenyl 4-diphosphate + 2 Reduced ferredoxin + 2 H+ <=> Isopentenyl diphosphate + 2 Oxidized ferredoxin + H2O (R05884, EC 1.17.7.4). Catalysed by 4-hydroxy-3-methylbut-2-en-1-yl diphosphate reductase: ispH (HUF19_03945).
8. Isopentenyl diphosphate <=> Dimethylallyl diphosphate. Reaction R01123.

## C10-C20 isoprenoid biosynthesis, bacteria (module M00364, partly present)
1. Dimethylallyl diphosphate + Isopentenyl diphosphate => Geranyl diphosphate. Dimethylallyl diphosphate + Isopentenyl diphosphate <=> Diphosphate + Geranyl diphosphate (R01658, EC 2.5.1.1). Catalysed by farnesyl diphosphate synthase: ispA (HUF19_01875).
2. Geranyl diphosphate + Isopentenyl diphosphate => trans,trans-Farnesyl diphosphate. Geranyl diphosphate + Isopentenyl diphosphate <=> Diphosphate + trans,trans-Farnesyl diphosphate (R02003, EC 2.5.1.10). Catalysed by farnesyl diphosphate synthase: ispA.
3. trans,trans-Farnesyl diphosphate + Isopentenyl diphosphate => Geranylgeranyl diphosphate. Reaction R02061.

## Further reactions
Acetyl-CoA <=> Acetoacetyl-CoA. 2 Acetyl-CoA <=> CoA + Acetoacetyl-CoA (R00238, EC 2.3.1.9). Catalysed by acetyl-CoA C-acetyltransferase: HUF19_00970, HUF19_04340, HUF19_06760, HUF19_13465, HUF19_14380.
1-Hydroxy-2-methyl-2-butenyl 4-diphosphate => Dimethylallyl diphosphate. Dimethylallyl diphosphate + 2 Oxidized ferredoxin + H2O <=> 1-Hydroxy-2-methyl-2-butenyl 4-diphosphate + 2 Reduced ferredoxin + 2 H+ (R08210, EC 1.17.7.4). Catalysed by 4-hydroxy-3-methylbut-2-en-1-yl diphosphate reductase: ispH.
trans,trans-Farnesyl diphosphate => di-trans,poly-cis-Undecaprenyl diphosphate. trans,trans-Farnesyl diphosphate + 8 Isopentenyl diphosphate <=> di-trans,poly-cis-Undecaprenyl diphosphate + 8 Diphosphate (R06447, EC 2.5.1.31). Catalysed by undecaprenyl diphosphate synthase: HUF19_12380.
trans,trans-Farnesyl diphosphate => all-trans-Octaprenyl diphosphate. trans,trans-Farnesyl diphosphate + 5 Isopentenyl diphosphate <=> all-trans-Octaprenyl diphosphate + 5 Diphosphate (R09248, EC 2.5.1.90). Catalysed by octaprenyl-diphosphate synthase: ispB (HUF19_03885).
